DNA replication in Bacteroides fragilis NCTC 9343

Class: Genetic information processing. Proteins placed by automatic annotation (unreviewed entries).

Member: ribonucleoside-diphosphate reductase (EC 1.17.4.1). Genes: BF9343_2629 (Q5LBV8), BF9343_2628 (Q5LBV9)
  a 2'-deoxyribonucleoside 5'-diphosphate + [thioredoxin]-disulfide + H2O = a ribonucleoside 5'-diphosphate + [thioredoxin]-dithiol [RHEA:23252]
